One subsystem of KBase model GCF_000213215.1, a genome-scale metabolic model of Acidianus hospitalis W1: 12 reactions and 10 genes.
The model file names no subsystems; reactions are grouped by the subsystem or pathway that their identifiers have in BiGG, VMH, KEGG or MetaCyc, so a group may be only a fragment of its pathway.

1. Deamido-NAD+:L-glutamine amido-ligase (AMP-forming), EC 6.3.5.1
   H2O + ATP + L-Glutamine + Deamido-NAD => NAD + PPi + AMP + L-Glutamate + 2 H+  (cytosol)
   Genes: AHOS_RS12105
   KEGG R00257

2. N-Ribosylnicotinamide:orthophosphate ribosyltransferase, EC 2.4.2.1
   Phosphate + N-Ribosylnicotinamide <=> H+ + Nicotinamide + Ribose 1-phosphate  (cytosol)
   Genes: AHOS_RS07715 and AHOS_RS08090
   KEGG R02294

3. Nicotinamide amidohydrolase, EC 3.5.1.19, 3.5.1.4
   H2O + Nicotinamide <=> NH3 + Niacin  (cytosol)
   Genes: AHOS_RS10910
   KEGG R01268

4. Nicotinate D-ribonucleoside:orthophosphate ribosyltransferase, EC 2.4.2.1
   Phosphate + Nicotinate D-ribonucleoside <=> H+ + Niacin + Ribose 1-phosphate  (cytosol)
   Genes: AHOS_RS07715 and AHOS_RS08090
   KEGG R02295

5. Nicotinate D-ribonucleotide:diphosphate phosphoribosyltransferase, EC 2.4.2.11
   PPi + Nicotinate ribonucleotide <=> PRPP + Niacin  (cytosol)
   Genes: AHOS_RS06625
   KEGG R01724

6. Nicotinate-nucleotide:pyrophosphate phosphoribosyltransferase (carboxylating), EC 2.4.2.19
   H+ + PRPP + Quinolinate => CO2 + PPi + Nicotinate ribonucleotide  (cytosol)
   Genes: nadC
   KEGG R03348

7. L-aspartate:oxygen oxidoreductase, EC 1.4.3.16
   O2 + L-Aspartate => H2O2 + H+ + Iminoaspartate  (cytosol)
   Genes: nadB
   KEGG R00481

8. glycerone phosphate:iminosuccinate alkyltransferase (cyclizing), EC 2.5.1.72
   Glycerone-phosphate + Iminoaspartate => 2 H2O + Phosphate + Quinolinate  (cytosol)
   Genes: nadA
   KEGG R04292

9. deamido-NAD+:ammonia ligase (AMP-forming), EC 6.3.1.5, 6.3.5.1
   ATP + NH3 + Deamido-NAD => NAD + PPi + AMP + 2 H+  (cytosol)
   Genes: AHOS_RS12100
   KEGG R00189

10. ATP:N-ribosylnicotinamide 5'-phosphotransferase, EC 2.7.1.22
   ATP + N-Ribosylnicotinamide => ADP + H+ + Nicotinamide ribonucleotide  (cytosol)
   KEGG R02324

11. ATP:nicotinamide-nucleotide adenylyltransferase, EC 2.7.7.1, 2.7.7.18
   ATP + Nicotinamide ribonucleotide <=> NAD + PPi  (cytosol)
   Genes: AHOS_RS03985
   KEGG R00137

12. ATP:NAD+ 2'-phosphotransferase, EC 2.7.1.23
   ATP + NAD => NADP + ADP + H+  (cytosol)
   KEGG R00104

Genes: nadA, AHOS_RS12105, nadC, AHOS_RS10910, AHOS_RS07715, AHOS_RS08090, AHOS_RS03985, AHOS_RS06625, nadB, AHOS_RS12100

Subsystem: Nicotinate and nicotinamide metabolism